One subsystem of AGORA2 Prevotella nanceiensis DSM 19126, a genome-scale metabolic model of Prevotella nanceiensis DSM 19126, version 2.01: 13 reactions and 11 genes.
Reactions are grouped by the subsystem they have in other AGORA2 strains.

1. isochorismate synthase, EC 5.4.99.6
   chorismate <-> Isochorismate  (cytoplasm)
   Genes: 1122988.3.1498.peg

2. 2-succinyl-5-enolpyruvyl-6-hydroxy-3-cyclohexene-1-carboxylic-acid synthase, EC 2.2.1.9
   2-Oxoglutarate + H+ + Isochorismate -> 2-Succinyl-5-enolpyruvyl-6-hydroxy-3-cyclohexene-1-carboxylate + CO2  (cytoplasm)
   Genes: 1122988.3.1497.peg

3. 2-Octaprenyl-6-methoxy-benzoquinol methylase, EC 2.1.1.201
   2-Octaprenyl-6-methoxy-1,4-benzoquinol + S-Adenosyl-L-methionine -> 2-Octaprenyl-3-methyl-6-methoxy- 1,4-benzoquinol + S-Adenosyl-L-homocysteine + H+  (cytoplasm)
   Genes: 1122988.3.peg.150

4. S-adenosylmethione:2-demthylmenaquinone methyltransferase (menaquinone 8)
   2-Demethylmenaquinone 8 + S-Adenosyl-L-methionine <-> S-Adenosyl-L-homocysteine + H+ + Menaquinone 8  (cytoplasm)
   Genes: 1122988.3.150.peg

5. 2-heptaprenyl-1,4-naphthoquinone methyltransferase (EC 2.1.1.163), EC 2.1.1.-
   S-Adenosyl-L-methionine + Demethylphylloquinone <-> S-Adenosyl-L-homocysteine + H+ + phylloquinone  (cytoplasm)
   Genes: g.29667.CDS.826 or g.29667.CDS.826

6. O-succinylbenzoate-CoA synthase, EC 4.2.1.-
   2-Succinyl-6-hydroxy-2,4-cyclohexadiene-1-carboxylate -> H2O + o-Succinylbenzoate  (cytoplasm)
   Genes: 1122988.3.1495.peg

7. o-succinylbenzoate-CoA ligase, EC 6.2.1.26
   ATP + CoA + o-Succinylbenzoate -> AMP + Diphosphate + O-Succinylbenzoyl-CoA  (cytoplasm)
   Genes: 1122988.3.1494.peg

8. 1,4-dihydroxy-2-naphthoyl-CoA synthase
   H+ + O-Succinylbenzoyl-CoA -> 1,4-Dihydroxy-2-naphthoyl-CoA + H2O  (cytoplasm)
   Genes: 1122988.3.peg.1496

9. naphthoate synthase, EC 4.1.3.36
   O-Succinylbenzoyl-CoA -> CoA + 1,4-Dihydroxy-2-naphthoate  (cytoplasm)
   Genes: 1122988.3.1496.peg

10. 1,4-dihydroxy-2-naphthoate octaprenyltransferase (EC 2.5.1.74)
   1,4-Dihydroxy-2-naphthoate + Phytyl diphosphate <-> CO2 + Demethylphylloquinone + H+ + Diphosphate  (cytoplasm)
   Genes: g.29667.CDS.39

11. 1,4-dihydroxy-2-naphthoate octaprenyltransferase
   1,4-Dihydroxy-2-naphthoate + all-trans-Octaprenyl diphosphate -> 2-Demethylmenaquinone 8 + CO2 + H+ + Diphosphate  (cytoplasm)
   Genes: 1122988.3.412.peg

12. 1,4-dihydroxy-2-naphthoate octaprenyltransferase, EC 2.5.1.74
   1,4-Dihydroxy-2-naphthoate + H+ + all-trans-Octaprenyl diphosphate -> 2-Demethylmenaquinol 8 + CO2 + Diphosphate  (cytoplasm)
   Genes: g.29667.CDS.39

13. S-adenosylmethione:2-demthylmenaquinole methyltransferase (menaquinone 8), EC 2.1.1.163
   2-Demethylmenaquinol 8 + S-Adenosyl-L-methionine -> S-Adenosyl-L-homocysteine + H+ + Menaquinol 8  (cytoplasm)
   Genes: 1122988.3.peg.150

Subsystem: Ubiquinone and other terpenoid-quinone biosynthesis